MapMan bin: Cell division > DNA replication > elongation > DNA polymerase delta complex > component POLD2
Species: Solanum lycopersicum
Database: MapMan bin assignment (MapMan store resource 539)
Identifier: 13.1.3.2.2
Parent bin: Cell division > DNA replication > elongation > DNA polymerase delta complex

Genes assigned to this bin (1):
- LOC101243681 (DNA polymerase delta small subunit)
